Organism: Ricinus communis
Source: CastorbeanCyc enzyme list, placed on PMN pathways by enzyme name (computationally predicted pathway/genome database)

Reaction steps:
1. 4-aminobutanoate + 2-oxoglutarate => succinate semialdehyde + L-glutamate (EC 2.6.1.19)
   enzyme: 4-aminobutyrate aminotransferase, encoded by 30106.T000023
2. succinate semialdehyde + H2O + NAD+ => succinate + NADH + 2 H+ (EC 1.2.1.24)
   enzyme: succinate semialdehyde dehydrogenase (NAD+), encoded by 27839.T000002, 28537.T000001, 29678.T000004

Genes (4): 30106.T000023, 27839.T000002, 28537.T000001, 29678.T000004

This is the pathway 4-aminobutanoate degradation I

Identifier: PWY-6535
Synonyms: γ-amino-butyrate shunt; GABA degradation; 4-aminobutyrate degradation I; 4-aminobutanoic acid degradation I
Pathway class: 4-Aminobutanoate Degradation
Part of: GABA shunt II
Linked pathways: 4-aminobutanoate -> putrescine degradation I -> putrescine degradation II; succinate -> TCA cycle I (prokaryotic)
Evidence in the reference record: experimental

Summary (from the reference record of this pathway):
General Background 4-aminobutanoate (GABA) is the major inhibitory neurotransmitter in the mammalian brain. Recent findings suggest that GABA has a role as a signal molecule in plants as well [PMID 15003233]. In animals and plants GABA is produced by the cytosolic enzyme glutamate decarboxylase. The most common path for GABA degradation involves transamination to succinate semialdehyde, followed by oxidation to succinate. Diiferent variants of both enzymes are known. The amino-group acceptor for the transamination can be either 2-oxoglutarate (e.g. in mammalian brain [PMID 13044808]) or pyruvate (e.g. in the plant Arabidopsis thaliana ler ). Different variants of the second enzyme, succinate semialdehyde dehydrogenase, were shown to possess different cofactor requirement, for either NAD+, NADP+, or NAD(P)+. The action of glutamate decarboxylase, γ-aminobutyrate aminotransferase and succinate semialdehyde dehydrogenase, combined, defines a short pathway known as the "GABA shunt", since it can channel glutamate into the TCA cycle I (prokaryotic), bypassing two steps of that cycle. While there is no evidence for a special role for GABA in bacteria, the capabillity to degrade it exists in many strains. GABA is present in the environment as a product of plant and animal tissue decay, and many bacteria can synthesize GABA as an intermediate in the degradation of putrescine (see putrescine degradation). The first indication for a bacterial pathway for GABA degradation was found in Pseudomonas fluorescens [PMID 13654294, 13654295]. While some organisms, like Pseudomonas fluorescens, can grow on GABA as the sole carbon and nitrogen source, others, such as Bacillus subtilis, can grow on it only as a nitrogen source [PMID 8951816, 12123465]. About This Pathway This variant of the pathway includes a 2-oxoglutarate-dependent 4-aminobutyrate transaminase and an NAD+-dependent dehydrogenase. This combination of enzymes has been documented in bacteria and animals and in some plants. The transaminase found in animals and bacteria utilizes 2-oxoglutarate (e.g. in mammalian brain [PMID 13044808]). While this form of enzyme appears to be a minor form in plants, studies of ripening tomatoes have shown that in this plant 2-oxoglutarate-dependent activity is significantly higher (4200 times) than pyruvate-dependent activity [PMID 18713763]. Regarding the hydrogenase, NAD-specific variant have been studied from many bacteria, fungi, plants and animals [PMID 6995433, 18713763, 3190233].
